# Terpenoid backbone biosynthesis - Symphalangus syndactylus (siamang)
KEGG pathway ssyn00900
Organism: Symphalangus syndactylus (siamang) (Eukaryotes > Animals > Mammals > Primates)
Projected from a reference pathway through KEGG orthologs, so not all of it need apply to this organism.
Class: Metabolism > Metabolism of terpenoids and polyketides

Terpenoids, also known as isoprenoids, are a large class of natural products consisting of isoprene (C5) units. There are two biosynthetic pathways, the mevalonate pathway and the non-mevalonate pathway or the MEP/DOXP pathway, for the terpenoid building blocks: isopentenyl diphosphate (IPP) and dimethylallyl diphosphate (DMAPP). The action of prenyltransferases then generates higher-order building blocks: geranyl diphosphate (GPP), farsenyl diphosphate (FPP), and geranylgeranyl diphosphate (GGPP), which are the precursors of monoterpenoids (C10), sesquiterpenoids (C15), and diterpenoids (C20), respectively. Condensation of these building blocks gives rise to the precursors of sterols (C30) and carotenoids (C40). The MEP/DOXP pathway is absent in higher animals and fungi, but in green plants the MEP/DOXP and mevalonate pathways co-exist in separate cellular compartments. The MEP/DOXP pathway, operating in the plastids, is responsible for the formation of essential oil monoterpenes and linalyl acetate, some sesquiterpenes, diterpenes, and carotenoids and phytol. The mevalonate pathway, operating in the cytosol, gives rise to triterpenes, sterols, and most sesquiterpenes.

C5 isoprenoid biosynthesis, mevalonate pathway (module M00095, complete in this genome):
1. Acetyl-CoA <=> Acetoacetyl-CoA. 2 Acetyl-CoA <=> CoA + Acetoacetyl-CoA (R00238, EC 2.3.1.9). Catalysed by acetyl-CoA C-acetyltransferase: ACAT2 (129476162), ACAT1 (129479607).
2. Acetoacetyl-CoA + Acetyl-CoA => (S)-3-Hydroxy-3-methylglutaryl-CoA. (S)-3-Hydroxy-3-methylglutaryl-CoA + CoA <=> Acetyl-CoA + H2O + Acetoacetyl-CoA (R01978, EC 2.3.3.10). Catalysed by hydroxymethylglutaryl-CoA synthase: HMGCS1 (129464493), HMGCS2 (134733879).
3. (S)-3-Hydroxy-3-methylglutaryl-CoA => (R)-Mevalonate. (R)-Mevalonate + CoA + 2 NADP+ <=> (S)-3-Hydroxy-3-methylglutaryl-CoA + 2 NADPH + 2 H+ (R02082, EC 1.1.1.34). Catalysed by hydroxymethylglutaryl-CoA reductase (NADPH): HMGCR (129468073).
4. (R)-Mevalonate => (R)-5-Phosphomevalonate. ATP + (R)-Mevalonate <=> ADP + (R)-5-Phosphomevalonate (R02245, EC 2.7.1.36). Catalysed by mevalonate kinase: MVK (129459654).
5. (R)-5-Phosphomevalonate => (R)-5-Diphosphomevalonate. ATP + (R)-5-Phosphomevalonate <=> ADP + (R)-5-Diphosphomevalonate (R03245, EC 2.7.4.2). Catalysed by phosphomevalonate kinase: PMVK (134734364).
6. (R)-5-Diphosphomevalonate => Isopentenyl diphosphate. ATP + (R)-5-Diphosphomevalonate <=> ADP + Orthophosphate + Isopentenyl diphosphate + CO2 (R01121, EC 4.1.1.33). Catalysed by diphosphomevalonate decarboxylase: MVD (129457535).
7. Isopentenyl diphosphate <=> Dimethylallyl diphosphate (R01123, EC 5.3.3.2). Catalysed by isopentenyl-diphosphate Delta-isomerase: IDI1 (129491803).

C10-C20 isoprenoid biosynthesis, non-plant eukaryotes (module M00367, complete in this genome):
1. Dimethylallyl diphosphate + Isopentenyl diphosphate => Geranyl diphosphate. Dimethylallyl diphosphate + Isopentenyl diphosphate <=> Diphosphate + Geranyl diphosphate (R01658, EC 2.5.1.1). Catalysed by farnesyl diphosphate synthase: 129489721, FDPS (134734402); geranylgeranyl diphosphate synthase, type III: GGPS1 (129458220).
2. Geranyl diphosphate + Isopentenyl diphosphate => trans,trans-Farnesyl diphosphate. Geranyl diphosphate + Isopentenyl diphosphate <=> Diphosphate + trans,trans-Farnesyl diphosphate (R02003, EC 2.5.1.10). Catalysed by farnesyl diphosphate synthase: 129489721, FDPS; geranylgeranyl diphosphate synthase, type III: GGPS1.
3. trans,trans-Farnesyl diphosphate + Isopentenyl diphosphate => Geranylgeranyl diphosphate. trans,trans-Farnesyl diphosphate + Isopentenyl diphosphate <=> Diphosphate + Geranylgeranyl diphosphate (R02061, EC 2.5.1.29). Catalysed by geranylgeranyl diphosphate synthase, type III: GGPS1.

Further reactions:
* trans,trans-Farnesyl diphosphate => ditrans,polycis-Polyprenyl diphosphate. trans,trans-Farnesyl diphosphate + n Isopentenyl diphosphate <=> ditrans,polycis-Polyprenyl diphosphate + n Diphosphate (R05556, EC 2.5.1.87). Catalysed by ditrans,polycis-polyprenyl diphosphate synthase: DHDDS (129471979); dehydrodolichyl diphosphate syntase complex subunit NUS1: NUS1 (129472620).
* trans,trans-Farnesyl diphosphate => all-trans-Decaprenyl diphosphate. trans,trans-Farnesyl diphosphate + 7 Isopentenyl diphosphate <=> all-trans-Decaprenyl diphosphate + 7 Diphosphate (R09249, EC 2.5.1.91). Catalysed by decaprenyl-diphosphate synthase subunit 1: PDSS1 (129480749); decaprenyl-diphosphate synthase subunit 2: PDSS2 (129471626).
* trans,trans-Farnesyl diphosphate => S-Farnesyl protein. trans,trans-Farnesyl diphosphate + Protein-cysteine <=> S-Farnesyl protein + Diphosphate (R09844, EC 2.5.1.58). Catalysed by protein farnesyltransferase subunit beta: FNTB (129487762); protein farnesyltransferase/geranylgeranyltransferase type-1 subunit alpha: FNTA (129491563).
* S-Farnesyl protein => Protein C-terminal S-farnesyl-L-cysteine. S-Farnesyl protein + H2O <=> Protein C-terminal S-farnesyl-L-cysteine + Peptide (R09845, EC 3.4.24.84). Catalysed by STE24 endopeptidase: ZMPSTE24 (129468995); intramembrane prenyl-peptidase: RCE1 (129477494).
* Protein C-terminal S-farnesyl-L-cysteine => Protein C-terminal S-farnesyl-L-cysteine methyl ester. S-Adenosyl-L-methionine + Protein C-terminal S-farnesyl-L-cysteine <=> S-Adenosyl-L-homocysteine + Protein C-terminal S-farnesyl-L-cysteine methyl ester (R04496, EC 2.1.1.100). Catalysed by protein-S-isoprenylcysteine O-methyltransferase: ICMT (129472492).
* Farnesylcysteine => 2-trans,6-trans-Farnesal. Farnesylcysteine + Oxygen + H2O <=> 2-trans,6-trans-Farnesal + L-Cysteine + Hydrogen peroxide (R09562, EC 1.8.3.5, 1.8.3.6). Catalysed by prenylcysteine oxidase / farnesylcysteine lyase: PCYOX1 (129461958).

Modules complete in this genome:
* C10-C20 isoprenoid biosynthesis, non-plant eukaryotes (M00367)
* C5 isoprenoid biosynthesis, mevalonate pathway (M00095)
